1,4-dihydroxy-2-naphthoate biosynthesis in Oceanobacillus halophilus

Class: Quinol/quinone metabolism. Proteins placed by automatic annotation (unreviewed entries).

Sub-pathway: 1,4-dihydroxy-2-naphthoate from chorismate
Step 1 of 7: isochorismate synthase (EC 5.4.4.2). Genes: menF (D8M06_17420, A0A494ZU98)
  chorismate = isochorismate [RHEA:18985]
Step 2 of 7: 2-succinyl-5-enolpyruvyl-6-hydroxy-3-cyclohexene-1-carboxylic-acid synthase (EC 2.2.1.9). Genes: menD (D8M06_17415, A0A494ZU05)
  isochorismate + 2-oxoglutarate + H(+) = 5-enolpyruvoyl-6-hydroxy-2-succinyl-cyclohex-3-ene-1-carboxylate + CO2 [RHEA:25593]
Step 3 of 7: 2-succinyl-6-hydroxy-2,4-cyclohexadiene-1-carboxylate synthase (EC 4.2.99.20). Genes: menH (D8M06_17410, A0A494ZTM7)
  5-enolpyruvoyl-6-hydroxy-2-succinyl-cyclohex-3-ene-1-carboxylate = (1R,6R)-6-hydroxy-2-succinyl-cyclohexa-2,4-diene-1-carboxylate + pyruvate [RHEA:25597]
Step 4 of 7: o-succinylbenzoate synthase (EC 4.2.1.113). Genes: menC (D8M06_08625, A0A495A4C1)
  (1R,6R)-6-hydroxy-2-succinyl-cyclohexa-2,4-diene-1-carboxylate = 2-succinylbenzoate + H2O [RHEA:10196]
Step 5 of 7: o-succinylbenzoate--CoA ligase (EC 6.2.1.26). Genes: menE (D8M06_17400, A0A494ZTP1)
  2-succinylbenzoate + ATP + CoA = 2-succinylbenzoyl-CoA + AMP + diphosphate [RHEA:17009]
Step 6 of 7: 1,4-dihydroxy-2-naphthoyl-CoA synthase (EC 4.1.3.36). Genes: menB (D8M06_17405, A0A494ZUK6), menB (D8M06_06010, A0A495A7U4)
  2-succinylbenzoyl-CoA + H(+) = 1,4-dihydroxy-2-naphthoyl-CoA + H2O [RHEA:26562]
